UDP-L-arabinose biosynthesis and transport

Organism: Malus domestica
Source: Plant Reactome R-MDO-1119574; GO: UDP-L-arabinose biosynthetic process (GO:0033358)

Inferred computationally, by protein orthology, from the curated rice pathway; names of forms and residue numbers follow that pathway's proteins.

Part of: Carbohydrate metabolism

Steps, following the curated links (steps without a link are placed after those that make their inputs):

(1) UDP-glucose + 2 NAD+ + H2O -->UDP-glucuronate + 2 NADH + 2 H+
Equation: UDP-Glc + 2 NAD+ + H2O => UDP-GlcA + 2 H+ + 2 NADH
Location: cytosol
Catalysed by: Homologues of UGD1, UDP-glucose 6-dehydrogenase activity (EC 1.1.1.22)
Where:
  UDP-Glc = UDP-alpha-D-glucose(2-)
  UDP-GlcA = UDP-alpha-D-glucuronate(3-)
  Homologues of UGD1 = any of LOC103402836, MD15G0274900, LOC103420358, MD13G0056900, MD14G0181500

(2) Transport of UDP-glucuronate from cyt to golgi lumen
Equation: UDP-GlcA [cytosol] => UDP-GlcA [Golgi lumen]
Catalysed by: Homologues of UUAT1 [Golgi membrane], UDP-glucuronate transmembrane transporter activity
Where:
  Homologues of UUAT1 = any of LOC103413846, MD04G0115300, MD04G0115400, LOC103444706, LOC103424474, LOC103419145

(3) UDP-D-glucuronate + H+ -->UDP-D-xylose + CO2
Equation: H+ + UDP-GlcA => UDP-Xyl + CO2
Location: Golgi lumen
Catalysed by: Homologues of UXS, UDP-D-apiose synthase activity
Where:
  UDP-Xyl = UDP-alpha-D-xylose(2-)
  Homologues of UXS = any of LOC103448012, MD03G0109500, MD03G0109300

(4) L-arabinose-->beta-L-arabinose 1-phosphate
Equation: L-arabinose + ATP => beta-L-arabinose 1-phosphate + ADP
Location: cytosol
Catalysed by: Homologues of L-arabinokinase-1, L-arabinokinase activity (EC 2.7.1.46)
Where:
  L-arabinose = L-arabinopyranose
  Homologues of L-arabinokinase-1 = any of MD15G0089000, LOC103441214
Next: step 5

(5) beta-L-arabinose 1-phosphate+UTP->UDP-L-arabinose+diphosphate
Equation: UTP + beta-L-arabinose 1-phosphate + H+ => PPi + UDP-beta-L-arabinopyranose
Location: cytosol
Catalysed by: LOC103456258, L-arabinokinase activity (EC 2.7.1.46)

(6) UDP-arabinofuranose->UDP-L-arabinose
Equation: UDP-beta-L-arabinofuranose => UDP-beta-L-arabinopyranose
Location: cytosol
Catalysed by: UAM [Golgi membrane], UDP-arabinopyranose mutase activity (EC 5.4.99.30)
Where:
  UAM = complex of Homologues of UAM1/RGP1, Homologues of UAM2/RGP2, MD16G0052600
  Homologues of UAM1/RGP1 = any of LOC103404652, LOC103442443
  Homologues of UAM2/RGP2 = any of MD12G0216000, MD04G0188300

(7) UDP-L-arabinopyranose->UDP-Xyl
Equation: UDP-beta-L-arabinopyranose => UDP-Xyl
Location: Golgi lumen
Catalysed by: Homologues of UEL-1 [Golgi membrane], UDP-arabinose 4-epimerase activity (EC 5.1.3.5)
Where:
  Homologues of UEL-1 = any of LOC103446079, MD09G0119000, LOC103405106, LOC114824978

(8) UDP-Xyl->UDP-L-arabinopyranose
Equation: UDP-Xyl => UDP-beta-L-arabinopyranose
Location: Golgi lumen

(9) UDP-L-arabinose--->UDP-arabinofuranose
Equation: UDP-beta-L-arabinopyranose => UDP-beta-L-arabinofuranose
Location: cytosol

(10) transport of UDP-AraF from cyt to Golgi
Equation: UDP-beta-L-arabinofuranose [cytosol] => UDP-beta-L-arabinofuranose [Golgi lumen]
Catalysed by: Homologues of UAfT-1 [Golgi membrane], arabinose transmembrane transporter activity
Where:
  Homologues of UAfT-1 = any of LOC103456187, MD08G0125100, LOC103406727, MD15G0152800

Participating genes (30): LOC103402836, LOC103404652, LOC103405106, LOC103406727, LOC103413846, LOC103419145, LOC103420358, LOC103424474, LOC103441214, LOC103442443, LOC103444706, LOC103446079, LOC103448012, LOC103456187, LOC103456258, LOC114824978, MD03G0109300, MD03G0109500, MD04G0115300, MD04G0115400, MD04G0188300, MD08G0125100, MD09G0119000, MD12G0216000, MD13G0056900, MD14G0181500, MD15G0089000, MD15G0152800, MD15G0274900, MD16G0052600